Organism: Solanum lycopersicum
Source: MapMan bin assignment (PLAZA 5.0)

Genes assigned to this bin (8):
- ACA10 (auto-inhibited Ca2 -transporting ATPase 10)
- LOC101253440 (putative calcium-transporting ATPase 11, plasma membrane-type)
- LOC101260132 (calcium-transporting ATPase 2, plasma membrane-type)
- LOC101260388 (calcium-transporting ATPase 2, plasma membrane-type-like)
- LOC101262099 (putative calcium-transporting ATPase 11, plasma membrane-type)
- LOC101265214 (calcium-transporting ATPase 9, plasma membrane-type)
- LOC104649390 (putative calcium-transporting ATPase 13, plasma membrane-type)
- Solyc02g064680.4

MapMan bin: Solute transport > primary active transport > P-type ATPase superfamily > P2 family > P2B-type calcium cation-transporting ATPase (ACA)
Identifier: 24.1.2.2.2
Parent bin: Solute transport > primary active transport > P-type ATPase superfamily > P2 family
